2-deoxy-D-ribose 1-phosphate degradation in Dactylococcopsis salina PCC 8305

Class: Carbohydrate degradation. Proteins placed by automatic annotation (unreviewed entries).

Sub-pathway: D-glyceraldehyde 3-phosphate and acetaldehyde from 2-deoxy-alpha-D-ribose 1-phosphate
Step 2 of 2: deoxyribose-phosphate aldolase (EC 4.1.2.4). Genes: deoC (Dacsa_0232, K9YRQ5)
  2-deoxy-D-ribose 5-phosphate = D-glyceraldehyde 3-phosphate + acetaldehyde [RHEA:12821]
